IMP biosynthesis via de novo pathway in Pedobacter ginsengisoli

Class: Purine metabolism. Proteins placed by automatic annotation (unreviewed entries).

Sub-pathway: IMP from 5-formamido-1-(5-phospho-D-ribosyl)imidazole-4-carboxamide
Step 1 of 1: IMP cyclohydrolase (EC 3.5.4.10); phosphoribosylaminoimidazolecarboxamide formyltransferase (EC 2.1.2.3). Genes: purH (CPT03_22020, A0A2D1UBR4)
  IMP + H2O = 5-formamido-1-(5-phospho-D-ribosyl)imidazole-4-carboxamide [RHEA:18445]
  (6R)-10-formyltetrahydrofolate + 5-amino-1-(5-phospho-beta-D-ribosyl)imidazole-4-carboxamide = 5-formamido-1-(5-phospho-D-ribosyl)imidazole-4-carboxamide + (6S)-5,6,7,8-tetrahydrofolate [RHEA:22192]

Sub-pathway: N(1)-(5-phospho-D-ribosyl)glycinamide from 5-phospho-alpha-D-ribose 1-diphosphate
Step 2 of 2: phosphoribosylamine--glycine ligase (EC 6.3.4.13). Genes: purD (CPT03_20085, A0A2D1UAF6)
  5-phospho-beta-D-ribosylamine + glycine + ATP = N(1)-(5-phospho-beta-D-ribosyl)glycinamide + ADP + phosphate + H(+) [RHEA:17453]

Sub-pathway: N(2)-formyl-N(1)-(5-phospho-D-ribosyl)glycinamide from N(1)-(5-phospho-D-ribosyl)glycinamide (10-formyl THF route)
Step 1 of 1: phosphoribosylglycinamide formyltransferase 1 (EC 2.1.2.2). Genes: purN (CPT03_22030, A0A2D1UBH1)
  N(1)-(5-phospho-beta-D-ribosyl)glycinamide + (6R)-10-formyltetrahydrofolate = N(2)-formyl-N(1)-(5-phospho-beta-D-ribosyl)glycinamide + (6S)-5,6,7,8-tetrahydrofolate + H(+) [RHEA:15053]

Sub-pathway: 5-amino-1-(5-phospho-D-ribosyl)imidazole from N(2)-formyl-N(1)-(5-phospho-D-ribosyl)glycinamide
Step 1 of 2: phosphoribosylformylglycinamidine synthase (EC 6.3.5.3). Genes: purL (CPT03_10905, A0A2D1U5Y6)
  N(2)-formyl-N(1)-(5-phospho-beta-D-ribosyl)glycinamide + L-glutamine + ATP + H2O = 2-formamido-N(1)-(5-O-phospho-beta-D-ribosyl)acetamidine + L-glutamate + ADP + phosphate + H(+) [RHEA:17129]
Step 2 of 2: phosphoribosylformylglycinamidine cyclo-ligase (EC 6.3.3.1). Genes: CPT03_10955 (A0A2D1U5T9)
  2-formamido-N(1)-(5-O-phospho-beta-D-ribosyl)acetamidine + ATP = 5-amino-1-(5-phospho-beta-D-ribosyl)imidazole + ADP + phosphate + H(+) [RHEA:23032]

Sub-pathway: 5-amino-1-(5-phospho-D-ribosyl)imidazole-4-carboxylate from 5-amino-1-(5-phospho-D-ribosyl)imidazole (N5-CAIR route)
Step 1 of 2: 5-(carboxyamino)imidazole ribonucleotide synthase (EC 6.3.4.18). Genes: purK (CPT03_09400, A0A2D1U568)
  5-amino-1-(5-phospho-beta-D-ribosyl)imidazole + hydrogencarbonate + ATP = 5-carboxyamino-1-(5-phospho-D-ribosyl)imidazole + ADP + phosphate + 2 H(+) [RHEA:19317]
Step 2 of 2: 5-(carboxyamino)imidazole ribonucleotide mutase (EC 5.4.99.18). Genes: purE (CPT03_09405, A0A2D1U511)
  5-carboxyamino-1-(5-phospho-D-ribosyl)imidazole + H(+) = 5-amino-1-(5-phospho-D-ribosyl)imidazole-4-carboxylate [RHEA:13193]

Sub-pathway: 5-amino-1-(5-phospho-D-ribosyl)imidazole-4-carboxamide from 5-amino-1-(5-phospho-D-ribosyl)imidazole-4-carboxylate
Step 1 of 2: phosphoribosylaminoimidazolesuccinocarboxamide synthase (EC 6.3.2.6). Genes: purC (CPT03_09585, A0A2D1U552)
  5-amino-1-(5-phospho-D-ribosyl)imidazole-4-carboxylate + L-aspartate + ATP = (2S)-2-[5-amino-1-(5-phospho-beta-D-ribosyl)imidazole-4-carboxamido]succinate + ADP + phosphate + 2 H(+) [RHEA:22628]
Step 2 of 2: adenylosuccinate lyase (EC 4.3.2.2). Genes: CPT03_02970 (A0A2D1U1L2)
  (2S)-2-[5-amino-1-(5-phospho-beta-D-ribosyl)imidazole-4-carboxamido]succinate = 5-amino-1-(5-phospho-beta-D-ribosyl)imidazole-4-carboxamide + fumarate [RHEA:23920]
  N(6)-(1,2-dicarboxyethyl)-AMP = fumarate + AMP [RHEA:16853]
